Pathway: Pantothenate and CoA biosynthesis - Torulaspora globosa
KEGG pathway tgb00770
Organism: Torulaspora globosa (Eukaryotes > Fungi > Ascomycetes > Saccharomycetes)
Projected from a reference pathway through KEGG orthologs, so not all of it need apply to this organism.
Class: Metabolism > Metabolism of cofactors and vitamins

Coenzyme A biosynthesis, pantothenate => CoA (module M00120, complete in this genome):
Step 1: Pantothenate => D-4'-Phosphopantothenate. ATP + Pantothenate <=> ADP + D-4'-Phosphopantothenate (R03018, EC 2.7.1.33). Catalysed by type II pantothenate kinase: HG536_0B00340.
Step 2: D-4'-Phosphopantothenate => (R)-4'-Phosphopantothenoyl-L-cysteine. ATP + D-4'-Phosphopantothenate + L-Cysteine <=> AMP + Diphosphate + (R)-4'-Phosphopantothenoyl-L-cysteine (R04230, EC 6.3.2.51). Catalysed by phosphopantothenate---cysteine ligase (ATP): HG536_0A02130.
Step 3: (R)-4'-Phosphopantothenoyl-L-cysteine => Pantetheine 4'-phosphate. (R)-4'-Phosphopantothenoyl-L-cysteine <=> Pantetheine 4'-phosphate + CO2 (R03269, EC 4.1.1.36). Catalysed by phosphopantothenoylcysteine decarboxylase: HG536_0G00390.
Step 4: Pantetheine 4'-phosphate <=> Dephospho-CoA. ATP + Pantetheine 4'-phosphate <=> Diphosphate + Dephospho-CoA (R03035, EC 2.7.7.3). Catalysed by pantetheine-phosphate adenylyltransferase: HG536_0A00400.
Step 5: Dephospho-CoA => CoA. ATP + Dephospho-CoA <=> ADP + CoA (R00130, EC 2.7.1.24). Catalysed by dephospho-CoA kinase: HG536_0C00510.

Pantothenate biosynthesis, 2-oxoisovalerate/spermine => pantothenate (module M00913, complete in this genome):
Step 1: 3-Methyl-2-oxobutanoic acid => 2-Dehydropantoate. 5,10-Methylenetetrahydrofolate + 3-Methyl-2-oxobutanoic acid + H2O <=> Tetrahydrofolate + 2-Dehydropantoate (R01226, EC 2.1.2.11). Catalysed by 3-methyl-2-oxobutanoate hydroxymethyltransferase: HG536_0A06830.
Step 2: 2-Dehydropantoate <=> (R)-Pantoate. (R)-Pantoate + NADP+ <=> 2-Dehydropantoate + NADPH + H+ (R02472, EC 1.1.1.169). Catalysed by 2-dehydropantoate 2-reductase: HG536_0E03050.
Step 3: New starting compound: Spermine => 3-Aminopropanal. Spermine + Oxygen + H2O <=> Spermidine + 3-Aminopropanal + Hydrogen peroxide (R09076, EC 1.5.3.17). Catalysed by polyamine oxidase: HG536_0G01210.
Step 4: 3-Aminopropanal => beta-Alanine. 3-Aminopropanal + NAD+ + H2O <=> beta-Alanine + NADH + H+ (R00904, EC 1.2.1.3). Catalysed by aldehyde dehydrogenase (NAD+): HG536_0A02670, HG536_0A03700, HG536_0C05100, HG536_0D01220, HG536_0F04670.
Step 5: (R)-Pantoate + beta-Alanine => Pantothenate. ATP + (R)-Pantoate + beta-Alanine <=> AMP + Diphosphate + Pantothenate (R02473, EC 6.3.2.1). Catalysed by pantoate--beta-alanine ligase: HG536_0H02270.

Further reactions:
L-Valine <=> 3-Methyl-2-oxobutanoic acid. L-Valine + 2-Oxoglutarate <=> 3-Methyl-2-oxobutanoic acid + L-Glutamate (R01214, EC 2.6.1.42). Catalysed by branched-chain amino acid aminotransferase: HG536_0C06520.
CoA + Apo-[acyl-carrier protein] => Acyl-carrier protein + Adenosine 3',5'-bisphosphate. CoA + Apo-[acyl-carrier protein] <=> Adenosine 3',5'-bisphosphate + Acyl-carrier protein (R01625, EC 2.7.8.7, 2.7.8.-). Catalysed by holo-[acyl-carrier protein] synthase: HG536_0A07650; 4'-phosphopantetheinyl transferase: HG536_0A02420.
Pyruvate => (S)-2-Acetolactate. (S)-2-Acetolactate + CO2 <=> 2 Pyruvate (R00226, EC 2.2.1.6). Catalysed by acetolactate synthase I/II/III large subunit: HG536_0A03720; acetolactate synthase I/III small subunit: HG536_0C02720.
(S)-2-Acetolactate => (R)-2,3-Dihydroxy-3-methylbutanoate. (R)-2,3-Dihydroxy-3-methylbutanoate + NADP+ <=> (S)-2-Acetolactate + NADPH + H+ (R04439, EC 1.1.1.86). Catalysed by ketol-acid reductoisomerase: HG536_0E01080.
(R)-2,3-Dihydroxy-3-methylbutanoate => 3-Methyl-2-oxobutanoic acid. (R)-2,3-Dihydroxy-3-methylbutanoate <=> 3-Methyl-2-oxobutanoic acid + H2O (R04441, EC 4.2.1.9). Catalysed by dihydroxy-acid dehydratase: HG536_0E05010.
5,6-Dihydrouracil => 3-Ureidopropionate. 5,6-Dihydrouracil + H2O <=> 3-Ureidopropionate (R02269, EC 3.5.2.2). Catalysed by dihydropyrimidinase: HG536_0H01210.
Pantetheine => Pantetheine 4'-phosphate. ATP + Pantetheine <=> ADP + Pantetheine 4'-phosphate (R02971, EC 2.7.1.33). Catalysed by type II pantothenate kinase: HG536_0B00340.
N-((R)-Pantothenoyl)-L-cysteine => (R)-4'-Phosphopantothenoyl-L-cysteine. ATP + N-((R)-Pantothenoyl)-L-cysteine <=> ADP + (R)-4'-Phosphopantothenoyl-L-cysteine (R04391, EC 2.7.1.33). Catalysed by type II pantothenate kinase: HG536_0B00340.

Modules complete in this genome:
Valine/isoleucine biosynthesis, pyruvate => valine / 2-oxobutanoate => isoleucine (M00019)
Coenzyme A biosynthesis, pantothenate => CoA (M00120)
Pantothenate biosynthesis, 2-oxoisovalerate/spermine => pantothenate (M00913)
